MapMan bin: RNA biosynthesis > RNA polymerase II-dependent transcription > transcription initiation > TFIIh basal transcription factor complex > core module
Species: Capsicum annuum
Database: MapMan bin assignment (PLAZA 5.0)
Identifier: 15.3.3.5.1
Parent bin: RNA biosynthesis > RNA polymerase II-dependent transcription > transcription initiation > TFIIh basal transcription factor complex
Child terms with annotated genes: RNA biosynthesis > RNA polymerase II-dependent transcription > transcription initiation > TFIIh basal transcription factor complex > core module > component RAD3/XPD (1); RNA biosynthesis > RNA polymerase II-dependent transcription > transcription initiation > TFIIh basal transcription factor complex > core module > component SSL1 (2); RNA biosynthesis > RNA polymerase II-dependent transcription > transcription initiation > TFIIh basal transcription factor complex > core module > component SSL2/XPB (1); RNA biosynthesis > RNA polymerase II-dependent transcription > transcription initiation > TFIIh basal transcription factor complex > core module > component TFB1 (11); RNA biosynthesis > RNA polymerase II-dependent transcription > transcription initiation > TFIIh basal transcription factor complex > core module > component TFB2 (1); RNA biosynthesis > RNA polymerase II-dependent transcription > transcription initiation > TFIIh basal transcription factor complex > core module > component TFB4 (2); RNA biosynthesis > RNA polymerase II-dependent transcription > transcription initiation > TFIIh basal transcription factor complex > core module > component TFB5 (1)

RNA biosynthesis > RNA polymerase II-dependent transcription > transcription initiation > TFIIh basal transcription factor complex > core module > component RAD3/XPD (1):
CAN.G1006.14

RNA biosynthesis > RNA polymerase II-dependent transcription > transcription initiation > TFIIh basal transcription factor complex > core module > component SSL1 (2):
CAN.G1136.1, CAN.G219.5

RNA biosynthesis > RNA polymerase II-dependent transcription > transcription initiation > TFIIh basal transcription factor complex > core module > component SSL2/XPB (1):
CAN.G532.8

RNA biosynthesis > RNA polymerase II-dependent transcription > transcription initiation > TFIIh basal transcription factor complex > core module > component TFB1 (11):
- CAN.G523.5
- CAN.G312.5
- CAN.G1057.19
- CAN.G306.2
- CAN.G479.68
- CAN.G306.3
- CAN.G1328.7
- CAN.G11.19
- CAN.G790.44
- CAN.G289.45
- CAN.G492.44

RNA biosynthesis > RNA polymerase II-dependent transcription > transcription initiation > TFIIh basal transcription factor complex > core module > component TFB2 (1):
CAN.G1164.12

RNA biosynthesis > RNA polymerase II-dependent transcription > transcription initiation > TFIIh basal transcription factor complex > core module > component TFB4 (2):
CAN.G964.16 CAN.G628.77

RNA biosynthesis > RNA polymerase II-dependent transcription > transcription initiation > TFIIh basal transcription factor complex > core module > component TFB5 (1):
- CAN.G630.56
